Tetrahydrofolate interconversion in Prevotella micans F0438

Class: One-carbon metabolism. Proteins placed by automatic annotation (unreviewed entries).

Member: glycine hydroxymethyltransferase (EC 2.1.2.1). Genes: glyA (HMPREF9140_00783, H1Q1J5)
  (6R)-5,10-methylene-5,6,7,8-tetrahydrofolate + glycine + H2O = (6S)-5,6,7,8-tetrahydrofolate + L-serine [RHEA:15481]
Member: formate--tetrahydrofolate ligase (EC 6.3.4.3). Genes: fhs (HMPREF9140_01482, H1Q3J4)
  (6S)-5,6,7,8-tetrahydrofolate + formate + ATP = (6R)-10-formyltetrahydrofolate + ADP + phosphate [RHEA:20221]
Member: methenyltetrahydrofolate cyclohydrolase (EC 3.5.4.9); methylenetetrahydrofolate dehydrogenase (NADP(+)) (EC 1.5.1.5). Genes: folD (HMPREF9140_00750, H1Q1G2)
  (6R)-5,10-methenyltetrahydrofolate + H2O = (6R)-10-formyltetrahydrofolate + H(+) [RHEA:23700]
  (6R)-5,10-methylene-5,6,7,8-tetrahydrofolate + NADP(+) = (6R)-5,10-methenyltetrahydrofolate + NADPH [RHEA:22812]
